Nucleotide excision repair - Microbacterium schleiferi
KEGG pathway msf03420
Organism: Microbacterium schleiferi (Prokaryotes > Bacteria > Actinomycetota > Microbacterium)
Genes are placed on KEGG's reference pathway by orthology. The organism may not use every step.
Class: Genetic Information Processing > Replication and repair

Nucleotide excision repair (NER) is a mechanism to recognize and repair bulky DNA damage caused by compounds, environmental carcinogens, and exposure to UV-light. In humans hereditary defects in the NER pathway are linked to at least three diseases: xeroderma pigmentosum (XP), Cockayne syndrome (CS), and trichothiodystrophy (TTD). The repair of damaged DNA involves at least 30 polypeptides within two different sub-pathways of NER known as transcription-coupled repair (TCR-NER) and global genome repair (GGR-NER). TCR refers to the expedited repair of lesions located in the actively transcribed strand of genes by RNA polymerase II (RNAP II). In GGR-NER the first step of damage recognition involves XPC-hHR23B complex together with XPE complex (in prokaryotes, uvrAB complex). The following steps of GGR-NER and TCR-NER are similar.

## Genes
* mfd (IT882_10940): transcription-repair coupling factor [K03723; EC 5.6.2.4]
* uvrB (IT882_07010): excinuclease ABC subunit UvrB [K03702]
* uvrC (IT882_07035): excinuclease ABC subunit UvrC [K03703]
* IT882_10355: UvrD-helicase domain-containing protein [K03657; EC 5.6.2.4]
* IT882_10375: ATP-dependent helicase [K03657; EC 5.6.2.4]
* polA (IT882_07435): DNA polymerase I [K02335; EC 2.7.7.7]
* ligA (IT882_08970): NAD-dependent DNA ligase LigA [K01972; EC 6.5.1.2]
